Clusters of the STRING functional association network
Organism: Triticum urartu
Each line gives the genes, then the name.

TRIUR3_32572, TRIUR3_20867, TRIUR3_34298, TRIUR3_27947, TRIUR3_18953, T1MKG5_TRIUA, T1MZR8_TRIUA -> Mixed, incl. miRNA-mediated gene silencing, and WPP domain-interacting protein 1/2/3
TRIUR3_02170, TRIUR3_01635, TRIUR3_28614, TRIUR3_13425, TRIUR3_11917, TRIUR3_08451, TRIUR3_01261, TRIUR3_12522, T1L9V5_TRIUA, T1LCG1_TRIUA, T1LFZ0_TRIUA, T1LXT7_TRIUA, T1MBA1_TRIUA, T1MH07_TRIUA, T1MKA9_TRIUA, T1MTK1_TRIUA, T1N150_TRIUA, T1N1W7_TRIUA, T1NBC4_TRIUA, T1NS95_TRIUA -> Mixed, incl. Peptide receptor activity, and Leucine Rich Repeat
TRIUR3_14419, TRIUR3_30392, TRIUR3_05191, TRIUR3_31717, T1MFJ9_TRIUA -> Uncharacterized protein At1g76660-like, and PADRE domain
TRIUR3_01635, TRIUR3_28614, TRIUR3_13425, TRIUR3_11917, TRIUR3_08451, TRIUR3_12522, T1L9V5_TRIUA, T1MBA1_TRIUA, T1MH07_TRIUA, T1N150_TRIUA, T1N1W7_TRIUA, T1NBC4_TRIUA -> Mostly uncharacterized, incl. Serralysin-like metalloprotease, C-terminal, and Malectin domain
TRIUR3_08492, TRIUR3_27665, TRIUR3_17626, TRIUR3_17267, TRIUR3_24003, TRIUR3_26060, TRIUR3_11171, TRIUR3_11220, TRIUR3_15284, T1L7Q2_TRIUA, T1L820_TRIUA, T1LUY9_TRIUA, T1MSC3_TRIUA -> Mostly uncharacterized, incl. ABA/WDS induced protein, and Possible lysine decarboxylase
TRIUR3_08492, TRIUR3_17626, TRIUR3_24003, TRIUR3_11171, T1LUY9_TRIUA -> Mixed, incl. Inositol-polyphosphate 5-phosphatase activity, and EamA domain
TRIUR3_13425, TRIUR3_12522, T1L9V5_TRIUA, T1MBA1_TRIUA, T1NBC4_TRIUA -> Malectin domain, and Leucine rich repeat
TRIUR3_29548, TRIUR3_10240, TRIUR3_24324, TRIUR3_31123, TRIUR3_13697, TRIUR3_29511, TRIUR3_25281, TRIUR3_30960, TRIUR3_04459, TRIUR3_25467, TRIUR3_29050, TRIUR3_01191, TRIUR3_26876, TRIUR3_05656, TRIUR3_05654, TRIUR3_32113, TRIUR3_11421, TRIUR3_18167, TRIUR3_17610, TRIUR3_25774, TRIUR3_04579, TRIUR3_20085, TRIUR3_13762, TRIUR3_32218, TRIUR3_17715, TRIUR3_00666, TRIUR3_00672, TRIUR3_18055, TRIUR3_28128, TRIUR3_15725, TRIUR3_21578, TRIUR3_26965, TRIUR3_23478, TRIUR3_10340, TRIUR3_33500, TRIUR3_06480, TRIUR3_27080, TRIUR3_26269, TRIUR3_00671, TRIUR3_28400, TRIUR3_19416, T1L8A5_TRIUA, T1L9N8_TRIUA, T1LAL0_TRIUA, T1M4J6_TRIUA, T1M816_TRIUA, T1MCS8_TRIUA, T1MJR7_TRIUA, T1MK88_TRIUA, T1N4C7_TRIUA, T1ND29_TRIUA, T1NMR1_TRIUA, T1NUG0_TRIUA -> Mostly uncharacterized, incl. Regulation of leaf senescence, and rRNA (uridine-N3-)-methyltransferase activity
TRIUR3_29548, TRIUR3_10240, TRIUR3_24324, TRIUR3_31123, TRIUR3_13697, TRIUR3_29511, TRIUR3_04459, TRIUR3_01191, TRIUR3_26876, TRIUR3_32113, TRIUR3_11421, TRIUR3_18167, TRIUR3_25774, TRIUR3_04579, TRIUR3_13762, TRIUR3_32218, TRIUR3_17715, TRIUR3_00666, TRIUR3_00672, TRIUR3_18055, TRIUR3_28128, TRIUR3_15725, TRIUR3_26965, TRIUR3_23478, TRIUR3_33500, TRIUR3_06480, TRIUR3_27080, TRIUR3_26269, TRIUR3_00671, TRIUR3_28400, T1L8A5_TRIUA, T1L9N8_TRIUA, T1LAL0_TRIUA, T1M4J6_TRIUA, T1MCS8_TRIUA, T1N4C7_TRIUA, T1NMR1_TRIUA -> Mostly uncharacterized, incl. rRNA (uridine-N3-)-methyltransferase activity, and Domain of unknown function DUF4408
TRIUR3_29548, TRIUR3_10240, TRIUR3_24324, TRIUR3_31123, TRIUR3_13697, TRIUR3_29511, TRIUR3_04459, TRIUR3_01191, TRIUR3_32113, TRIUR3_11421, TRIUR3_18167, TRIUR3_25774, TRIUR3_04579, TRIUR3_13762, TRIUR3_17715, TRIUR3_00666, TRIUR3_18055, TRIUR3_28128, TRIUR3_15725, TRIUR3_26965, TRIUR3_23478, TRIUR3_33500, TRIUR3_27080, TRIUR3_26269, TRIUR3_00671, TRIUR3_28400, T1L8A5_TRIUA, T1L9N8_TRIUA, T1LAL0_TRIUA, T1M4J6_TRIUA, T1N4C7_TRIUA, T1NMR1_TRIUA -> Mostly uncharacterized, incl. rRNA (uridine-N3-)-methyltransferase activity, and Domain of unknown function DUF4408
TRIUR3_29548, TRIUR3_10240, TRIUR3_24324, TRIUR3_31123, TRIUR3_13697, TRIUR3_29511, TRIUR3_01191, TRIUR3_32113, TRIUR3_11421, TRIUR3_18167, TRIUR3_25774, TRIUR3_04579, TRIUR3_13762, TRIUR3_18055, TRIUR3_28128, TRIUR3_15725, TRIUR3_26965, TRIUR3_23478, TRIUR3_33500, TRIUR3_27080, TRIUR3_26269, TRIUR3_00671, T1L9N8_TRIUA, T1LAL0_TRIUA, T1M4J6_TRIUA, T1N4C7_TRIUA, T1NMR1_TRIUA -> Mostly uncharacterized, incl. rRNA (uridine-N3-)-methyltransferase activity, and Regulation of cell cycle checkpoint
TRIUR3_10240, TRIUR3_24324, TRIUR3_31123, TRIUR3_29511, TRIUR3_01191, TRIUR3_32113, TRIUR3_11421, TRIUR3_04579, TRIUR3_18055, TRIUR3_28128, TRIUR3_15725, TRIUR3_26965, TRIUR3_23478, TRIUR3_33500, TRIUR3_26269, T1LAL0_TRIUA -> Mixed, incl. rRNA (uridine-N3-)-methyltransferase activity, and Regulation of cell cycle checkpoint
TRIUR3_10240, TRIUR3_24324, TRIUR3_29511, TRIUR3_11421, TRIUR3_04579, TRIUR3_18055, TRIUR3_15725, TRIUR3_26965, TRIUR3_33500, TRIUR3_26269, T1LAL0_TRIUA -> Mostly uncharacterized, incl. Regulation of cell cycle checkpoint, and Heavy metal-associated isoprenylated plant protein 16/46
TRIUR3_10240, TRIUR3_29511, TRIUR3_04579, TRIUR3_18055, T1LAL0_TRIUA -> Mixed, incl. Regulation of cell cycle checkpoint, and Regulation of histone H3-K4 methylation
TRIUR3_11421, TRIUR3_15725, TRIUR3_26965, TRIUR3_33500, TRIUR3_26269 -> Mixed, incl. Heavy metal-associated isoprenylated plant protein 16/46, and Protein localization to chloroplast
TRIUR3_27080, TRIUR3_00671, T1M4J6_TRIUA, T1N4C7_TRIUA, T1NMR1_TRIUA -> Mixed, incl. Multicellular organism growth, and Protein of unknown function DUF247, plant
TRIUR3_04459, TRIUR3_17715, TRIUR3_00666, TRIUR3_28400, T1L8A5_TRIUA -> Mixed, incl. Domain of unknown function DUF4408, and Protein of unknown function DUF761, plant
TRIUR3_26876, TRIUR3_32218, TRIUR3_00672, TRIUR3_06480, T1MCS8_TRIUA -> Mixed, incl. VASCULAR-RELATED UNKNOWN PROTEIN, and Primary amine oxidase activity
TRIUR3_25281, TRIUR3_25467, TRIUR3_29050, TRIUR3_05656, TRIUR3_05654, TRIUR3_17610, TRIUR3_21578, TRIUR3_10340, TRIUR3_19416, T1MK88_TRIUA, T1ND29_TRIUA -> Mixed, incl. Transcription factor IBH1-like, and Regulation of leaf senescence
TRIUR3_25281, TRIUR3_05656, TRIUR3_17610, TRIUR3_10340, TRIUR3_19416, T1ND29_TRIUA -> Mixed, incl. Transcription factor IBH1-like, and Regulation of leaf senescence
TRIUR3_01834, TRIUR3_06248, TRIUR3_25775, TRIUR3_04555, T1NTC3_TRIUA -> Mixed, incl. Wall-associated receptor kinase, C-terminal, and Domain of unknown function (DUF569)
TRIUR3_01623, TRIUR3_26513, TRIUR3_18819, TRIUR3_18818, TRIUR3_28781, TRIUR3_20626, TRIUR3_18175, TRIUR3_00284, TRIUR3_07111, TRIUR3_15640, TRIUR3_01625, TRIUR3_31670, TRIUR3_09567, TRIUR3_03045, TRIUR3_16156, TRIUR3_01189, TRIUR3_17122, T1LAW2_TRIUA, T1MQQ3_TRIUA, T1NF13_TRIUA -> Mixed, incl. Regulation of siderophore biosynthetic process, and snRNA transcription
TRIUR3_01623, TRIUR3_26513, TRIUR3_18819, TRIUR3_28781, TRIUR3_20626, TRIUR3_18175, TRIUR3_00284, TRIUR3_01625, TRIUR3_31670, TRIUR3_09567, TRIUR3_16156, TRIUR3_01189, TRIUR3_17122 -> Mixed, incl. Regulation of siderophore biosynthetic process, and snRNA transcription
TRIUR3_01623, TRIUR3_18819, TRIUR3_20626, TRIUR3_00284, TRIUR3_01625, TRIUR3_31670, TRIUR3_17122 -> Mixed, incl. Regulation of siderophore biosynthetic process, and snRNA transcription
TRIUR3_18818, TRIUR3_07111, TRIUR3_15640, TRIUR3_03045, T1LAW2_TRIUA, T1MQQ3_TRIUA, T1NF13_TRIUA -> Mixed, incl. B-box-type zinc finger, and Regulation of siderophore biosynthetic process
TRIUR3_30375, TRIUR3_20651, TRIUR3_24418, TRIUR3_02733, TRIUR3_08581, T1MUG8_TRIUA, T1MXU7_TRIUA, T1NJG0_TRIUA -> Mixed, incl. Pla a 1-like, and Protein of unknown function wound-induced
TRIUR3_27975, TRIUR3_09884, TRIUR3_01279, TRIUR3_10878, TRIUR3_30763, TRIUR3_28670, TRIUR3_31596, TRIUR3_13624, TRIUR3_27371, TRIUR3_05348, TRIUR3_08930, TRIUR3_14184, TRIUR3_26422, TRIUR3_31002, TRIUR3_13261, TRIUR3_16590, TRIUR3_20485, TRIUR3_06968, T1LFE6_TRIUA, T1LKM7_TRIUA, T1LPZ5_TRIUA, T1LQ02_TRIUA, T1M7B7_TRIUA, T1MAP9_TRIUA, T1ML67_TRIUA, T1NA32_TRIUA, T1NND3_TRIUA, T1NSN0_TRIUA -> Mostly uncharacterized, incl. Ubiquitin family, and NPH3 family
TRIUR3_27975, TRIUR3_01279, TRIUR3_10878, TRIUR3_30763, TRIUR3_27371, TRIUR3_08930, TRIUR3_14184, TRIUR3_26422, TRIUR3_31002, TRIUR3_13261, TRIUR3_20485, TRIUR3_06968, T1LKM7_TRIUA, T1LPZ5_TRIUA, T1LQ02_TRIUA, T1M7B7_TRIUA, T1MAP9_TRIUA, T1ML67_TRIUA, T1NND3_TRIUA, T1NSN0_TRIUA -> Mostly uncharacterized, incl. Ubiquitin family, and Anther wall tapetum cell fate specification
TRIUR3_27975, TRIUR3_01279, TRIUR3_10878, TRIUR3_30763, TRIUR3_26422, TRIUR3_06968, T1LKM7_TRIUA, T1LPZ5_TRIUA, T1LQ02_TRIUA, T1M7B7_TRIUA, T1ML67_TRIUA, T1NND3_TRIUA -> Mixed, incl. Ubiquitin family, and Anther wall tapetum cell fate specification
TRIUR3_27975, T1LQ02_TRIUA, T1M7B7_TRIUA, T1ML67_TRIUA, T1NND3_TRIUA -> Mixed, incl. Anther wall tapetum cell fate specification, and Senescence regulator
TRIUR3_01261, T1LCG1_TRIUA, T1LFZ0_TRIUA, T1MKA9_TRIUA, T1MTK1_TRIUA -> Mixed, incl. Response to symbiotic fungus, and Peptide receptor activity
TRIUR3_14184, TRIUR3_31002, TRIUR3_13261, TRIUR3_20485, T1MAP9_TRIUA, T1NSN0_TRIUA -> Mixed, incl. Arbuscular mycorrhizal association, and Regulation of siderophore biosynthetic process
TRIUR3_09884, TRIUR3_28670, TRIUR3_13624, TRIUR3_05348, T1LFE6_TRIUA, T1NA32_TRIUA -> Mixed, incl. SelR domain, and Pre-ATP-grasp domain superfamily
TRIUR3_24378, TRIUR3_30611, TRIUR3_25432, TRIUR3_13623, T1NJH2_TRIUA -> Mixed, incl. Response to UV-C, and ATPase family associated with various cellular activities (AAA)
TRIUR3_02298, TRIUR3_15242, TRIUR3_08089, TRIUR3_07236, TRIUR3_08087, T1LJE1_TRIUA -> Mixed, incl. Mms4/EME1/EME2, and Ubiquitin system component CUE
TRIUR3_26010, TRIUR3_21452, TRIUR3_32726, TRIUR3_24785, TRIUR3_34855, TRIUR3_03751, TRIUR3_24604, TRIUR3_32035, T1N1M9_TRIUA, T1NGX8_TRIUA -> Mixed, incl. Protein SOSEKI, and EamA-like transporter family
TRIUR3_26010, TRIUR3_21452, TRIUR3_24785, TRIUR3_34855, TRIUR3_32035 -> Mixed, incl. Intracellular lipid transport, and rRNA base methylation
TRIUR3_14917, TRIUR3_26401, TRIUR3_18214, TRIUR3_25037, T1N294_TRIUA, T1NEM0_TRIUA -> Mixed, incl. Porin domain superfamily, and EamA domain
TRIUR3_21431, TRIUR3_07146, TRIUR3_00786, TRIUR3_00055, TRIUR3_00043, TRIUR3_00789, TRIUR3_28316, TRIUR3_25648, TRIUR3_16733, TRIUR3_10275, TRIUR3_04958, TRIUR3_25060, TRIUR3_07411, TRIUR3_06450, TRIUR3_20342, TRIUR3_33343, T1L9M4_TRIUA, T1LB40_TRIUA, T1LBT2_TRIUA, T1LGB2_TRIUA, T1LGQ0_TRIUA, T1LJI3_TRIUA, T1LRN6_TRIUA, T1LSS7_TRIUA, T1M3H5_TRIUA, T1M417_TRIUA, T1M8B2_TRIUA, T1MAW3_TRIUA, T1MLI4_TRIUA, T1MNQ5_TRIUA, T1MPJ1_TRIUA, T1MS23_TRIUA, T1MTJ5_TRIUA, T1MZD6_TRIUA, T1N1V6_TRIUA, T1NDN1_TRIUA, T1NDP2_TRIUA -> Mixed, incl. MULE transposase domain, and Auxin responsive protein
TRIUR3_00055, TRIUR3_28316, TRIUR3_10275, TRIUR3_07411, T1L9M4_TRIUA, T1LBT2_TRIUA, T1LGB2_TRIUA, T1LSS7_TRIUA, T1M3H5_TRIUA, T1M417_TRIUA, T1M8B2_TRIUA, T1MLI4_TRIUA, T1MNQ5_TRIUA, T1MPJ1_TRIUA, T1MS23_TRIUA, T1MTJ5_TRIUA, T1N1V6_TRIUA, T1NDN1_TRIUA, T1NDP2_TRIUA -> Mixed, incl. MULE transposase domain, and Domain of unknown function DUF641, plant
